Pathway: Pentose phosphate pathway - Chlamydia poikilotherma
KEGG pathway chla00030
Organism: Chlamydia poikilotherma (Prokaryotes > Bacteria > Chlamydiota > Chlamydia)
Projected from a reference pathway through KEGG orthologs, so not all of it need apply to this organism.
Class: Metabolism > Carbohydrate metabolism

The pentose phosphate pathway is a process of glucose turnover that produces NADPH as reducing equivalents and pentoses as essential parts of nucleotides. There are two different phases in the pathway. One is irreversible oxidative phase in which glucose-6P is converted to ribulose-5P by oxidative decarboxylation, and NADPH is generated. The other is reversible non-oxidative phase in which phosphorylated sugars are interconverted to generate xylulose-5P, ribulose-5P, and ribose-5P. Phosphoribosyl pyrophosphate (PRPP) formed from ribose-5P is an activated compound used in the biosynthesis of histidine and purine/pyrimidine nucleotides. This pathway map also shows the Entner-Doudoroff pathway where 6-P-gluconate is dehydrated and then cleaved into pyruvate and glyceraldehyde-3P.

## Pentose phosphate pathway (Pentose phosphate cycle) (module M00004, complete in this genome)
Step 1: beta-D-Glucose 6-phosphate => D-Glucono-1,5-lactone 6-phosphate. beta-D-Glucose 6-phosphate + NADP+ <=> D-Glucono-1,5-lactone 6-phosphate + NADPH + H+ (R02736, EC 1.1.1.363, 1.1.1.49). Catalysed by glucose-6-phosphate 1-dehydrogenase: zwf (C834K_0568). Alternatively: beta-D-Glucose 6-phosphate + NAD+ <=> D-Glucono-1,5-lactone 6-phosphate + NADH + H+ (R10907, EC 1.1.1.363). Catalysed by glucose-6-phosphate 1-dehydrogenase: zwf.
Step 2: D-Glucono-1,5-lactone 6-phosphate => 6-Phospho-D-gluconate. D-Glucono-1,5-lactone 6-phosphate + H2O <=> 6-Phospho-D-gluconate (R02035, EC 3.1.1.31). Catalysed by 6-phosphogluconolactonase: pgl (C834K_0567).
Step 3: 6-Phospho-D-gluconate => D-Ribulose 5-phosphate. 6-Phospho-D-gluconate + NADP+ <=> D-Ribulose 5-phosphate + CO2 + NADPH + H+ (R01528, EC 1.1.1.44). Catalysed by 6-phosphogluconate dehydrogenase: yqjI (C834K_0457). Alternatively: 6-Phospho-D-gluconate + NAD+ <=> D-Ribulose 5-phosphate + CO2 + NADH + H+ (R10221, EC 1.1.1.343). Catalysed by 6-phosphogluconate dehydrogenase: yqjI.
Step 4: D-Ribulose 5-phosphate <=> D-Xylulose 5-phosphate (R01529, EC 5.1.3.1). Catalysed by ribulose-phosphate 3-epimerase: rpe (C834K_0579).
Step 5: From the product of step 3: D-Ribulose 5-phosphate <=> D-Ribose 5-phosphate. D-Ribose 5-phosphate <=> D-Ribulose 5-phosphate (R01056, EC 5.3.1.6). Catalysed by ribose 5-phosphate isomerase A: rpiA (C834K_0650).
Step 6: D-Ribose 5-phosphate + D-Xylulose 5-phosphate <=> Sedoheptulose 7-phosphate + D-Glyceraldehyde 3-phosphate. Sedoheptulose 7-phosphate + D-Glyceraldehyde 3-phosphate <=> D-Ribose 5-phosphate + D-Xylulose 5-phosphate (R01641, EC 2.2.1.1). Catalysed by transketolase: tktB (C834K_0896).
Step 7: Sedoheptulose 7-phosphate + D-Glyceraldehyde 3-phosphate <=> D-Erythrose 4-phosphate + D-Fructose 6-phosphate (R08575, EC 2.2.1.2). Catalysed by transaldolase: talA (C834K_0709).
Step 8: D-Erythrose 4-phosphate + D-Xylulose 5-phosphate <=> D-Fructose 6-phosphate + D-Glyceraldehyde 3-phosphate. D-Fructose 6-phosphate + D-Glyceraldehyde 3-phosphate <=> D-Erythrose 4-phosphate + D-Xylulose 5-phosphate (R01067, EC 2.2.1.1). Catalysed by transketolase: tktB.
Step 9: D-Fructose 6-phosphate <=> alpha-D-Glucose 6-phosphate. alpha-D-Glucose 6-phosphate <=> D-Fructose 6-phosphate (R13199, EC 5.3.1.9). Catalysed by glucose-6-phosphate isomerase: pgi (C834K_0757).
Step 10: alpha-D-Glucose 6-phosphate <=> beta-D-Glucose 6-phosphate (R02739, EC 5.3.1.9). Catalysed by glucose-6-phosphate isomerase: pgi.

## Further reactions
D-Fructose 6-phosphate => D-Fructose 1,6-bisphosphate. ATP + D-Fructose 6-phosphate <=> ADP + D-Fructose 1,6-bisphosphate (R00756, EC 2.7.1.11). Catalysed by 6-phosphofructokinase 1: pfkA (C834K_0625).
D-Fructose 1,6-bisphosphate <=> D-Glyceraldehyde 3-phosphate. D-Fructose 1,6-bisphosphate <=> Glycerone phosphate + D-Glyceraldehyde 3-phosphate (R01068, EC 4.1.2.13). Catalysed by fructose-bisphosphate aldolase, class I: fbaB (C834K_0524).
D-Fructose 6-phosphate <=> D-Fructose 1,6-bisphosphate. Diphosphate + D-Fructose 6-phosphate <=> Orthophosphate + D-Fructose 1,6-bisphosphate (R00764, EC 2.7.1.90). Catalysed by diphosphate-dependent phosphofructokinase: pfkA1 (C834K_0627).
alpha-D-Glucose 6-phosphate <=> beta-D-Fructose 6-phosphate (R02740, EC 5.3.1.9). Catalysed by glucose-6-phosphate isomerase: pgi.

## Modules complete in this genome
Pentose phosphate pathway (Pentose phosphate cycle) (M00004)
Pentose phosphate pathway, oxidative phase, glucose-6P => ribulose-5P (M00006)
Pentose phosphate pathway, non-oxidative phase, fructose-6P => ribose-5P (M00007)
